Glyoxylate and dicarboxylate metabolism in Rhodoblastus acidophilus DSM 137
Subsystem of EMBL GEMs Rhodoblastus acidophilus DSM 137, a genome-scale metabolic model of Rhodoblastus acidophilus DSM 137. It holds 3 reactions and 4 genes.
The model file names no subsystems; reactions are grouped by the subsystem or pathway that their identifiers have in BiGG, VMH, KEGG or MetaCyc, so a group may be only a fragment of its pathway.

1. Glycolate oxidase (GLYCTO1), EC 1.1.3.15
   Glycolate + O2 → Glyoxylate + Hydrogen peroxide  (cytosol)
   Genes: WP_088518688.1 and WP_088518689.1 and WP_088518690.1

2. Glyoxylate oxidase (GLXO1)
   Glyoxylate + H2O + Nicotinamide adenine dinucleotide → 2 H+ + Nicotinamide adenine dinucleotide - reduced + Oxalate  (cytosol)
   Genes: WP_088519150.1

3. Serine-glyoxilate aminotransferase (SPT_syn), EC 2.6.1.45
   Glyoxylate + L-Serine ⇌ Glycine + Hydroxypyruvate  (cytosol)